A KEGG organism pathway
Organism: Micrococcus terreus (Prokaryotes > Bacteria > Actinomycetota > Micrococcus)
Genes are placed on KEGG's reference pathway by orthology. The organism may not use every step.

Reactions:
L-Glutamate => L-Glutamyl 5-phosphate. ATP + L-Glutamate <=> ADP + L-Glutamyl 5-phosphate (R00239, EC 2.7.2.11). Catalysed by glutamate 5-kinase: proB (R3I42_02920).
L-Glutamyl 5-phosphate => L-Glutamate 5-semialdehyde. L-Glutamate 5-semialdehyde + Orthophosphate + NADP+ <=> L-Glutamyl 5-phosphate + NADPH + H+ (R03313, EC 1.2.1.41). Catalysed by glutamate-5-semialdehyde dehydrogenase: R3I42_02925.

The pathway described above: Carbapenem biosynthesis - Micrococcus terreus
KEGG pathway mteu00332
Class: Metabolism > Biosynthesis of other secondary metabolites
